Upstream protein: Camk2a
Organism: Rattus norvegicus (translated from human by orthology)
Modification: phosphorylation
Evidence: text mining, prediction, high-throughput screens or automatic expansion of pathway diagrams; not curated as such by hand; the effect may be indirect

Proteins and sites reported downstream:
1. Ezh2: Thr487 [REACH; PMID 32483123]
2. Nfkbia: Ser32 [REACH; PMID 33119215]
3. Prkar1a: Ser77 [PhosphoNetworks]
4. Prkcd: Thr505 [PhosphoNetworks]
5. Stub1: Ser123 [PhosphoNetworks]